L-cysteine biosynthesis in Chitinophaga ginsengisegetis

Class: Amino-acid biosynthesis. Proteins placed by automatic annotation (unreviewed entries).

Sub-pathway: L-cysteine from L-serine
Step 2 of 2: cysteine synthase (EC 2.5.1.47). Genes: SAMN05660461_1546 (A0A1T5NHB8)
  O-acetyl-L-serine + hydrogen sulfide = L-cysteine + acetate [RHEA:14829]
